L-isoleucine biosynthesis in Candidatus Planktophila vernalis

Class: Amino-acid biosynthesis. Proteins placed by automatic annotation (unreviewed entries).

Sub-pathway: 2-oxobutanoate from pyruvate
Step 1 of 3: (R)-citramalate synthase (EC 2.3.3.21). Genes: A7sIIA15_02420 (A0A249KSQ6)
  pyruvate + acetyl-CoA + H2O = (3R)-citramalate + CoA + H(+) [RHEA:19045]

Sub-pathway: L-isoleucine from 2-oxobutanoate
Step 1 of 4: acetolactate synthase (EC 2.2.1.6). Genes: A7sIIA15_02400 (A0A249KSF8), A7sIIA15_02395 (A0A249KSI6)
  2 pyruvate + H(+) = (2S)-2-acetolactate + CO2 [RHEA:25249]
Step 2 of 4: ketol-acid reductoisomerase (NADP(+)) (EC 1.1.1.86); ketol-acid reductoisomerase [NAD(P)(+)] (EC 1.1.1.383). Genes: ilvC (A7sIIA15_02405, A0A249KUZ6)
  (2R)-2,3-dihydroxy-3-methylbutanoate + NADP(+) = (2S)-2-acetolactate + NADPH + H(+) [RHEA:22068]
  (2R,3R)-2,3-dihydroxy-3-methylpentanoate + NADP(+) = (S)-2-ethyl-2-hydroxy-3-oxobutanoate + NADPH + H(+) [RHEA:13493]
Step 3 of 4: dihydroxy-acid dehydratase (EC 4.2.1.9). Genes: ilvD (A7sIIA15_02390, A0A249KSG2)
  (2R)-2,3-dihydroxy-3-methylbutanoate = 3-methyl-2-oxobutanoate + H2O [RHEA:24809]
  (2R,3R)-2,3-dihydroxy-3-methylpentanoate = (S)-3-methyl-2-oxopentanoate + H2O [RHEA:27694]
Step 4 of 4: branched-chain-amino-acid transaminase (EC 2.6.1.42). Genes: A7sIIA15_02415 (A0A249KSJ2)
  L-valine + 2-oxoglutarate = 3-methyl-2-oxobutanoate + L-glutamate [RHEA:24813]
  L-isoleucine + 2-oxoglutarate = (S)-3-methyl-2-oxopentanoate + L-glutamate [RHEA:24801]
  L-leucine + 2-oxoglutarate = 4-methyl-2-oxopentanoate + L-glutamate [RHEA:18321]
